EMBL GEMs Listeria floridensis FSL S10 1187: Amino acids and related molecules
Organism: Listeria floridensis FSL S10 1187
9 reactions and 6 genes.
The model file names no subsystems; reactions are grouped by the subsystem or pathway that their identifiers have in BiGG, VMH, KEGG or MetaCyc, so a group may be only a fragment of its pathway.

reaction | equation | compartment | EC | gene rule | PMID
APATi: Tetrahydrodipicolinate acetyltransferase | Acetyl-CoA + H2O + 2,3,4,5-Tetrahydrodipicolinate => CoA + N Acetyl L 2 amino 6 oxopimelate | cytosol | 2.3.1.-, 2.3.1.89 | WP_036096198.1 | -
APTA1i: Acetyl L L diaminopimelate aminotransferase | L-Glutamate + N Acetyl L 2 amino 6 oxopimelate => 2-Oxoglutarate + N6 Acetyl LL 2 6 diaminopimelate | cytosol | - | WP_036097174.1 | -
ADPDA: N6 acetyl LL 2 6 diaminoheptanedioate amidohydrolase | H2O + N6 Acetyl LL 2 6 diaminopimelate <=> LL-2,6-Diaminoheptanedioate + Acetate | cytosol | - | WP_036096196.1 | -
ORNTA_1: Ornithine transaminase | 2-Oxoglutarate + L Ornithine => L-Glutamate + L-Glutamate 5-semialdehyde | cytosol | 2.6.1.13 | - | -
ARGN_1: Arginase | L-Arginine + H2O => Urea + L Ornithine | cytosol | 3.5.3.1 | WP_036097204.1 | -
METSR_R1: L methionine R oxide reductase  trdrd | Reduced thioredoxin + L methionine R oxide => H2O + L-Methionine + Oxidized thioredoxin | cytosol | - | WP_036096729.1 | -
METSR_R2: L methionine R oxide  H2O2 | Hydrogen peroxide + L-Methionine => H2O + L methionine R oxide | cytosol | - | WP_036096729.1 | -
METSR_S2: L methionine S oxide reductase  H2O2 | Hydrogen peroxide + L-Methionine => H2O + L Methionine S oxide | cytosol | - | WP_036096727.1 | -
METSR_S1: L methionine S oxide reductase  trdrd | Reduced thioredoxin + L Methionine S oxide => H2O + L-Methionine + Oxidized thioredoxin | cytosol | 1.8.4.13, 1.8.4.14 | WP_036096727.1 | -

Genes: WP_036096196.1, WP_036096198.1, WP_036097174.1, WP_036097204.1, WP_036096729.1, WP_036096727.1